Gemmobacter-aquarius (paromita98/RECONSTRUCTION-OF-GENOME-SCALE-METABOLIC-MODEL): L-histidine degradation V
Organism: Paragemmobacter aquarius
3 reactions and 2 genes.

1. L-phenylalanine:pyruvate aminotransferase (rxn00491_c0), EC 2.6.1.58
   Pyruvate + L-Phenylalanine <-> L-Alanine + Phenylpyruvate  (cytosol)
   MetaNetX MNXR106646

2. L-tyrosine:pyruvate aminotransferase (rxn16114_c0), EC 2.6.1.58
   Pyruvate + L-Tyrosine <-> L-Alanine + p-hydroxyphenylpyruvate  (cytosol)

3. L-Phenylalanine:2-oxoglutarate aminotransferase (rxn00493_c0), EC 2.6.1.1, 2.6.1.57, 2.6.1.27
   2-Oxoglutarate + L-Phenylalanine <-> L-Glutamate + Phenylpyruvate  (cytosol)
   Genes: NZ_CP028918_1_2445599_2446780 or NZ_CP028918_1_351560_352732
   MetaNetX MNXR102631

Genes: NZ_CP028918_1_2445599_2446780, NZ_CP028918_1_351560_352732